# Rpl38l3
Organism: Rattus norvegicus (translated from human by orthology)
Evidence: text mining, prediction, high-throughput screens or automatic expansion of pathway diagrams; not curated as such by hand
Identifier: D3ZZH2

Text-mined or predicted regulation:
1. Transcription factors without a cited paper, each regulates transcription of Rpl38l3: A0A0G2JSI8, Egr1, Esr1, Ets1, Fos, Foxa1, Gata3, Hnf4a, Tfap2c [PAZAR, DoRothEA confidence D]; A0A8I5ZMQ8 [ENCODE-distal, ENCODE-proximal, JASPAR, PAZAR, DoRothEA confidence C]; A6J8V5, Taf1, Zfp263 [ENCODE-proximal]